1,6-anhydro-N-acetylmuramate degradation in Paenibacillus sacheonensis

Class: Amino-sugar metabolism. Proteins placed by automatic annotation (unreviewed entries).

Member: anhydro-N-acetylmuramic acid kinase (EC 2.7.1.170). Genes: anmK (GT003_20915, A0A7X5C084)
  1,6-anhydro-N-acetyl-beta-muramate + ATP + H2O = N-acetyl-D-muramate 6-phosphate + ADP + H(+) [RHEA:24952]
